CMP-3-deoxy-D-manno-octulosonate biosynthesis in Nitrospira defluvii

Class: Nucleotide-sugar biosynthesis. Proteins placed by automatic annotation (unreviewed entries).

Sub-pathway: CMP-3-deoxy-D-manno-octulosonate from 3-deoxy-D-manno-octulosonate and CTP
Step 1 of 1: 3-deoxy-manno-octulosonate cytidylyltransferase (EC 2.7.7.38). Genes: kdsB (NIDE2554, D8PG76)
  3-deoxy-alpha-D-manno-oct-2-ulosonate + CTP = CMP-3-deoxy-beta-D-manno-octulosonate + diphosphate [RHEA:23448]
